L-tryptophan biosynthesis in Trichoderma guizhouense

Class: Amino-acid biosynthesis. Proteins placed by automatic annotation (unreviewed entries).

Sub-pathway: L-tryptophan from chorismate
Step 4 of 5: indole-3-glycerol-phosphate synthase (EC 4.1.1.48); phosphoribosylanthranilate isomerase (EC 5.3.1.24); anthranilate synthase (EC 4.1.3.27). Genes: A0O28_0073570 (A0A1T3CVQ8)
  1-(2-carboxyphenylamino)-1-deoxy-D-ribulose 5-phosphate + H(+) = (1S,2R)-1-C-(indol-3-yl)glycerol 3-phosphate + CO2 + H2O [RHEA:23476]
  N-(5-phospho-beta-D-ribosyl)anthranilate = 1-(2-carboxyphenylamino)-1-deoxy-D-ribulose 5-phosphate [RHEA:21540]
  chorismate + L-glutamine = anthranilate + pyruvate + L-glutamate + H(+) [RHEA:21732]
Step 5 of 5: tryptophan synthase (EC 4.2.1.20). Genes: A0O28_0098070 (A0A1T3CQZ5)
  (1S,2R)-1-C-(indol-3-yl)glycerol 3-phosphate + L-serine = D-glyceraldehyde 3-phosphate + L-tryptophan + H2O [RHEA:10532]

Not placed at a step:
Other members. Genes: A0O28_0035920 (A0A1T3CNA8)
